Glycerol degradation via glycerol kinase pathway in Planifilum fulgidum

Class: Polyol metabolism. Proteins placed by automatic annotation (unreviewed entries).

Sub-pathway: sn-glycerol 3-phosphate from glycerol
Step 1 of 1: glycerol kinase (EC 2.7.1.30). Genes: glpK (SAMN04488025_10750, A0A1I2MDE0)
  glycerol + ATP = sn-glycerol 3-phosphate + ADP + H(+) [RHEA:21644]

Sub-pathway: glycerone phosphate from sn-glycerol 3-phosphate (anaerobic route)
Step 1 of 1: glycerol-3-phosphate dehydrogenase (EC 1.1.5.3). Genes: SAMN04488025_13124 (A0A1I2RRC7)
  a quinone + sn-glycerol 3-phosphate = dihydroxyacetone phosphate + a quinol [RHEA:18977]
